EMBL GEMs Thiothrix lacustris DSM 21227: Folate Metabolism
Organism: Thiothrix lacustris DSM 21227
10 reactions and 10 genes.
The model file names no subsystems; reactions are grouped by the subsystem or pathway that their identifiers have in BiGG, VMH, KEGG or MetaCyc, so a group may be only a fragment of its pathway.

1. Glycolaldehyde dehydrogenase, EC 1.2.1.21
   Glycolaldehyde + H2O + NAD+ -> Glycolate + 2 H+ + NADH  (cytosol)

2. 2-amino-4-hydroxy-6-hydroxymethyldihydropteridine diphosphokinase
   ATP + 2 Amino 4 hydroxy 6 hydroxymethyl 7 8 dihydropteridine -> AMP + H+ + 2 Amino 4 hydroxy 6 hydroxymethyl 7 8 dihydropteridine diphosphate  (cytosol)

3. Dihydropteroate synthase, EC 2.5.1.15
   4-Aminobenzoate + 2 Amino 4 hydroxy 6 hydroxymethyl 7 8 dihydropteridine diphosphate -> Dihydropteroate + Diphosphate  (cytosol)
   Genes: WP_028490373.1

4. Aminomethyltransferase, EC 2.1.2.10
   5-Formyltetrahydrofolate + H+ -> H2O + 5,10-Methenyltetrahydrofolate  (cytosol)
   Genes: WP_028489722.1

5. Methenyltetrahydrofolate cyclohydrolase, EC 3.5.4.9
   H2O + 5,10-Methenyltetrahydrofolate <-> 10-Formyltetrahydrofolate + H+  (cytosol)
   Genes: WP_028489440.1

6. Formyltetrahydrofolate deformylase, EC 3.5.1.10
   10-Formyltetrahydrofolate + H2O -> Formate + H+ + 5,6,7,8-Tetrahydrofolate  (cytosol)
   Genes: WP_028488300.1

7. Glycine Cleavage System, EC 2.1.2.10
   Glycine + NAD+ + 5,6,7,8-Tetrahydrofolate -> CO2 + 5,10-Methylenetetrahydrofolate + NADH + Ammonium  (cytosol)
   Genes: WP_028488581.1 and WP_028490147.1 and WP_028490148.1 and WP_028490149.1

8. Methylenetetrahydrofolate dehydrogenase (NADP), EC 1.5.1.5
   5,10-Methylenetetrahydrofolate + NADP+ <-> 5,10-Methenyltetrahydrofolate + NADPH  (cytosol)
   Genes: WP_028489440.1

9. Tetrahydrofolate aminomethyltransferase, EC 2.1.2.10
   H2O + 5,10-Methenyltetrahydrofolate -> 5-Formyltetrahydrofolate + H+  (cytosol)
   Genes: WP_028488040.1

10. 5 10 methylenetetrahydrofolatereductase  NADPH, EC 1.5.1.20
   2 H+ + 5,10-Methylenetetrahydrofolate + NADPH -> 5-Methyltetrahydrofolate + NADP+  (cytosol)
   Genes: WP_051542811.1